A KEGG organism pathway
Organism: Rhododendron vialii (Eukaryotes > Plants > Eudicots > Heath family)
Projected from a reference pathway through KEGG orthologs, so not all of it need apply to this organism.

[Interactions and regulation (reference wiring, genes placed by orthology)]
Indole-3-acetate is linked to 131312817 [TIR1]/131322898 [TIR1]/131303882 [AFB2_3] and the complex of 131300805 [TMK] group (131300805 [TMK], 131300908 [TMK], 131302667 [TMK], 131312443 [TMK], 131312707 [TMK], 131315727 [TMK], 131318783 [TMK], 131319809 [TMK]) + 131313595 [ABP] (relation type not given).
131312817 [TIR1]/131322898 [TIR1]/131303882 [AFB2_3] inhibits 131298952 [IAA] group (131298952 [IAA], 131299251 [IAA], 131302098 [IAA], 131303333 [IAA], 131309804 [IAA], 131309861 [IAA], 131309879 [IAA], 131312924 [IAA], 131315885 [IAA], 131316819 [IAA], 131320254 [IAA], 131320255 [IAA], 131320888 [IAA], 131321970 [IAA], 131321994 [IAA], 131323182 [IAA], 131324205 [IAA], 131324206 [IAA], 131325502 [IAA], 131331996 [IAA], 131335469 [IAA], 131335470 [IAA]) by ubiquitination.
131298952 [IAA] group dissociates from 131299032 [ARF] group (131299032 [ARF], 131302731 [ARF], 131306356 [ARF], 131307131 [ARF], 131307685 [ARF], 131313248 [ARF], 131314857 [ARF], 131314905 [ARF], 131315968 [ARF], 131317940 [ARF], 131317941 [ARF], 131317942 [ARF], 131318713 [ARF], 131324750 [ARF], 131326941 [ARF], 131329446 [ARF], 131335240 [ARF]).
131299032 [ARF] group induces expression of 131298952 [IAA] group, 131306904 [GH3] group (131306904 [GH3], 131308302 [GH3], 131313047 [GH3], 131315087 [GH3], 131321973 [GH3], 131323241 [GH3], 131329812 [GH3], 131336185 [GH3]) and 131300478 [SAUR] group (131300478 [SAUR], 131303597 [SAUR], 131306616 [SAUR], 131307487 [SAUR], 131308016 [SAUR], 131308017 [SAUR], 131308495 [SAUR], 131308496 [SAUR], 131309722 [SAUR], 131310956 [SAUR], 131311044 [SAUR], 131318881 [SAUR], 131319852 [SAUR], 131321850 [SAUR], 131322282 [SAUR], 131324700 [SAUR], 131324724 [SAUR], 131324733 [SAUR], 131325103 [SAUR], 131325105 [SAUR], 131325106 [SAUR], 131325113 [SAUR], 131325114 [SAUR], 131325115 [SAUR], 131325116 [SAUR], 131325117 [SAUR], 131325118 [SAUR], 131325119 [SAUR], 131325120 [SAUR], 131325121 [SAUR], 131325122 [SAUR], 131325125 [SAUR], 131325126 [SAUR], 131325127 [SAUR], 131325128 [SAUR], 131325129 [SAUR], 131325130 [SAUR], 131325131 [SAUR], 131325132 [SAUR], 131325570 [SAUR], 131326612 [SAUR], 131327498 [SAUR], 131327519 [SAUR], 131327611 [SAUR], 131329288 [SAUR], 131329380 [SAUR], 131330179 [SAUR], 131333980 [SAUR], 131334012 [SAUR], 131334450 [SAUR], 131335204 [SAUR], 131336080 [SAUR]).
131300805 [TMK] group activates 131298842 [PMA1] group (131298842 [PMA1], 131298957 [PMA1], 131302638 [PMA1], 131304796 [PMA1], 131311673 [PMA1], 131312087 [PMA1], 131320306 [PMA1], 131320911 [PMA1], 131333162 [PMA1], 131335563 [PMA1], 131336481 [PMA1]), 131298952 [IAA] group and 131309727 [MKK4_5]/131335568 [MKK4_5] by phosphorylation.
131300805 [TMK] group inhibits 131310940 [TAA1] group (131310940 [TAA1], 131311993 [TAA1], 131311994 [TAA1], 131335884 [TAA1]) and 131300110 [PP2C] group (131300110 [PP2C], 131301357 [PP2C], 131316736 [PP2C], 131319338 [PP2C], 131320444 [PP2C], 131325378 [PP2C], 131335773 [PP2C]) by phosphorylation.
131309727 [MKK4_5]/131335568 [MKK4_5] activates 131318588 [MPK3]/131301398 [MPK6]/131316894 [MPK6] by phosphorylation.
Zeatin/N6-(Delta2-Isopentenyl)-adenine/Dihydrozeatin is linked to 131300804 [AHK2_3_4] group (131300804 [AHK2_3_4], 131310040 [AHK2_3_4], 131310141 [AHK2_3_4], 131322882 [AHK2_3_4]) (relation type not given).
131300804 [AHK2_3_4] group activates 131299276 [AHP] group (131299276 [AHP], 131312130 [AHP], 131313588 [AHP], 131316095 [AHP], 131322747 [AHP], 131323123 [AHP], 131332253 [AHP]) by phosphorylation.
131299276 [AHP] group activates 131298605 [ARR-B] group (131298605 [ARR-B], 131301732 [ARR-B], 131309988 [ARR-B], 131310781 [ARR-B], 131317637 [ARR-B], 131320309 [ARR-B], 131320887 [ARR-B], 131321307 [ARR-B], 131324588 [ARR-B], 131333214 [ARR-B], 131333600 [ARR-B], 131334382 [ARR-B]) by phosphorylation.
131298605 [ARR-B] group induces expression of 131298082 [ARR-A] group (131298082 [ARR-A], 131300865 [ARR-A], 131307288 [ARR-A], 131311082 [ARR-A], 131315376 [ARR-A], 131319467 [ARR-A], 131320654 [ARR-A], 131323129 [ARR-A]).
Gibberellin A1/Gibberellin A4 is linked to 131313460 [GID1]/131327380 [GID1] (relation type not given).
131313460 [GID1]/131327380 [GID1] activates 131298290 [DELLA]/131301317 [DELLA]/131301520 [DELLA].
131298290 [DELLA]/131301317 [DELLA]/131301520 [DELLA] dissociates from 131310989 [PIF] group (131310989 [PIF], 131313401 [PIF], 131320607 [PIF], 131331758 [PIF], 131308746 [PIF3], 131326497 [PIF3]) and 131298085 [SPT]/131331231 [SPT].
131310989 [PIF] group represses expression of 131306711 [GATA21_22]/131320074 [GATA21_22]/131326643 [GATA21_22].
131331273 [GID2]/131332291 [GID2] inhibits 131298290 [DELLA]/131301317 [DELLA]/131301520 [DELLA] by ubiquitination.
Abscisate is linked to 131299406 [PYL] group (131299406 [PYL], 131301589 [PYL], 131313660 [PYL], 131315216 [PYL], 131319738 [PYL], 131320604 [PYL], 131326091 [PYL], 131332835 [PYL], 131333714 [PYL], 131334577 [PYL]) (relation type not given).
131299406 [PYL] group inhibits 131300110 [PP2C] group.
131300110 [PP2C] group inhibits 131298233 [SNRK2] group (131298233 [SNRK2], 131302359 [SNRK2], 131303701 [SNRK2], 131308781 [SNRK2], 131325206 [SNRK2], 131332186 [SNRK2], 131336602 [SNRK2]) by dephosphorylation.
131298233 [SNRK2] group activates 131300394 [ABF] group (131300394 [ABF], 131302550 [ABF], 131307627 [ABF], 131308838 [ABF], 131312631 [ABF], 131318911 [ABF], 131319304 [ABF], 131326561 [ABF], 131326680 [ABF], 131330283 [ABF], 131331210 [ABF], 131333344 [ABF], 131336307 [ABF]).
Ethylene is linked to 131307325 [ETR] group (131307325 [ETR], 131324147 [ETR], 131325887 [ETR], 131332661 [ETR]) (relation type not given).
131307325 [ETR] group activates 131318388 [CTR1]/131318949 [CTR1].
131318388 [CTR1]/131318949 [CTR1] indirectly inhibits 131309727 [MKK4_5]/131335568 [MKK4_5].
131309727 [MKK4_5]/131335568 [MKK4_5] activates 131301398 [MPK6]/131316894 [MPK6] by phosphorylation.
131301398 [MPK6]/131316894 [MPK6] indirectly activates 131324740 [EIN2]/131327299 [EIN2].
131324740 [EIN2]/131327299 [EIN2] activates 131302526 [EIN3]/131314640 [EIN3]/131336073 [EIN3].
131302526 [EIN3]/131314640 [EIN3]/131336073 [EIN3] activates 131301201 [ERF1] group (131301201 [ERF1], 131302669 [ERF1], 131302670 [ERF1], 131313060 [ERF1], 131321340 [ERF1], 131324096 [ERF1]).
131313349 [EBF1_2]/131316010 [EBF1_2]/131333413 [EBF1_2] inhibits 131302526 [EIN3]/131314640 [EIN3]/131336073 [EIN3] by ubiquitination.
Brassinolide is linked to 131298150 [BRI1] (relation type not given).
The complex of 131298150 [BRI1] + 131300935 [BAK1] group (131300935 [BAK1], 131308865 [BAK1], 131308869 [BAK1], 131315708 [BAK1]) activates 131315637 [BSK] group (131315637 [BSK], 131318658 [BSK], 131325552 [BSK], 131330863 [BSK], 131332394 [BSK], 131333229 [BSK], 131333478 [BSK]) by phosphorylation.
The complex of 131298150 [BRI1] + 131300935 [BAK1] group dissociates from 131331192 [BKI1].
(-)-Jasmonoyl-L-isoleucine is linked to 131300136 [COI-1]/131320501 [COI-1] (relation type not given).
131300136 [COI-1]/131320501 [COI-1] inhibits 131297949 [JAZ] group (131297949 [JAZ], 131301848 [JAZ], 131311737 [JAZ], 131311782 [JAZ], 131320002 [JAZ], 131326703 [JAZ]) by ubiquitination.
131297949 [JAZ] group dissociates from 131333678 [MYC2]/131333988 [MYC2].
131315826 [ASK6_7_9]/131321754 [ASK6_7_9]/131330059 [ASK6_7_9] inhibits 131332508 [BZR1_2]/131336680 [BZR1_2] by phosphorylation.
131332508 [BZR1_2]/131336680 [BZR1_2] induces expression of 131313274 [TCH4] group (131313274 [TCH4], 131314246 [TCH4], 131314332 [TCH4], 131316075 [TCH4], 131320889 [TCH4], 131320934 [TCH4], 131323698 [TCH4], 131323708 [TCH4], 131334901 [TCH4], 131334923 [TCH4], 131335015 [TCH4]) and 131308541 [CYCD3]/131331251 [CYCD3]/131333933 [CYCD3].
Salicylate is linked to 131312842 [NPR1] group (131312842 [NPR1], 131318618 [NPR1], 131325412 [NPR1], 131325413 [NPR1], 131326846 [NPR1]) (relation type not given).
131312842 [NPR1] group activates 131298182 [TGA] group (131298182 [TGA], 131300828 [TGA], 131304134 [TGA], 131312556 [TGA], 131312632 [TGA], 131320785 [TGA], 131322275 [TGA], 131328615 [TGA], 131333548 [TGA]).
131298182 [TGA] group induces expression of 131307150 [PR1] group (131307150 [PR1], 131308645 [PR1], 131308646 [PR1], 131308648 [PR1], 131328003 [PR1]).
131303821 [PSK] group (131303821 [PSK], 131307796 [PSK], 131313463 [PSK], 131318386 [PSK], 131330146 [PSK], 131330147 [PSK], 131333238 [PSK], 131335673 [PSK], 131335674 [PSK]) activates the complex of 131300762 [PSKR1]/131331584 [PSKR2] + 131300935 [BAK1] group + 131304230 [CALM] group (131304230 [CALM], 131312497 [CALM], 131312498 [CALM], 131313489 [CALM], 131315915 [CALM], 131319168 [CALM], 131323225 [CALM], 131336278 [CALM], 131336285 [CALM]).
131300762 [PSKR1]/131331584 [PSKR2] activates 131298375 [CPK] group (131298375 [CPK], 131299046 [CPK], 131299986 [CPK], 131303814 [CPK], 131304323 [CPK], 131307279 [CPK], 131307432 [CPK], 131307478 [CPK], 131307837 [CPK], 131310888 [CPK], 131311547 [CPK], 131312561 [CPK], 131314578 [CPK], 131316200 [CPK], 131316637 [CPK], 131318562 [CPK], 131318862 [CPK], 131318998 [CPK], 131319854 [CPK], 131321024 [CPK], 131322133 [CPK], 131325516 [CPK], 131326024 [CPK], 131329883 [CPK], 131332334 [CPK], 131333952 [CPK], 131334821 [CPK], 131336577 [CPK]).
131300762 [PSKR1]/131331584 [PSKR2] activates 131308312 [CNGC17] via 3',5'-Cyclic GMP.
131298375 [CPK] group activates 131304418 [glnA]/131323209 [glnA] by phosphorylation.
131308312 [CNGC17] is linked to Potassium cation (relation type not given).
131308312 [CNGC17] activates 131304230 [CALM] group via Calcium cation.
131304230 [CALM] group activates 131300343 [YUCCA] group (131300343 [YUCCA], 131300558 [YUCCA], 131300564 [YUCCA], 131313229 [YUCCA], 131315144 [YUCCA], 131315597 [YUCCA], 131316548 [YUCCA], 131320702 [YUCCA], 131333268 [YUCCA], 131336705 [YUCCA]).
The complex of 131300762 [PSKR1]/131331584 [PSKR2] + 131300935 [BAK1] group binds 131298842 [PMA1] group.
131298842 [PMA1] group is linked to H+ (relation type not given).

[Genes]
131300156: auxin transporter-like protein 4 [K13946]
131307511: auxin transporter-like protein 2 [K13946]
131307523: auxin transporter-like protein 3 [K13946]
131325215: auxin transporter-like protein 4 [K13946]
131298952: auxin-responsive protein IAA27-like [K14484]
131299251: auxin-responsive protein IAA18-like [K14484]
131302098: auxin-responsive protein IAA32-like isoform X1 [K14484]
131303333: auxin-responsive protein IAA9-like [K14484]
131309804: auxin-responsive protein IAA1-like [K14484]
131309861: auxin-responsive protein IAA27-like isoform X1 [K14484]
131309879: auxin-responsive protein IAA26-like [K14484]
131312924: auxin-induced protein 22D-like [K14484]
131315885: auxin-responsive protein IAA29-like [K14484]
131316819: auxin-responsive protein IAA14-like [K14484]
131320254: auxin-responsive protein IAA28-like [K14484]
131320255: auxin-responsive protein IAA14-like isoform X1 [K14484]
131320888: auxin-responsive protein IAA13 isoform X1 [K14484]
131321970: auxin-responsive protein IAA16-like [K14484]
131321994: auxin-induced protein 22D-like [K14484]
131323182: auxin-responsive protein IAA13 [K14484]
131324205: auxin-responsive protein IAA14-like [K14484]
131324206: auxin-induced protein 22D-like [K14484]
131325502: auxin-responsive protein IAA27-like isoform X1 [K14484]
131331996: auxin-responsive protein IAA8-like isoform X1 [K14484]
131335469: auxin-responsive protein IAA1-like [K14484]
131335470: auxin-induced protein AUX22-like [K14484]
131312817: protein TRANSPORT INHIBITOR RESPONSE 1-like [K14485]
131322898: protein TRANSPORT INHIBITOR RESPONSE 1-like [K14485]
131303882: protein AUXIN SIGNALING F-BOX 2-like [K27740]
131299032: auxin response factor 8-like isoform X1 [K14486]
131302731: auxin response factor 8-like [K14486]
131306356: auxin response factor 1 [K14486]
131307131: auxin response factor 9-like [K14486]
131307685: auxin response factor 17 [K14486]
131313248: auxin response factor 6 [K14486]
131314857: auxin response factor 4 isoform X1 [K14486]
131314905: auxin response factor 18 isoform X1 [K14486]
131315968: auxin response factor 3 isoform X1 [K14486]
131317940: auxin response factor 11-like isoform X1 [K14486]
131317941: auxin response factor 9-like [K14486]
131317942: auxin response factor 11-like isoform X1 [K14486]
131318713: auxin response factor 18 [K14486]
131324750: auxin response factor 18-like [K14486]
131326941: auxin response factor 19 isoform X1 [K14486]
131329446: auxin response factor 5 [K14486]
131335240: auxin response factor 2B [K14486]
131306904: probable indole-3-acetic acid-amido synthetase GH3.6 [K14487]
131308302: probable indole-3-acetic acid-amido synthetase GH3.1 [K14487]
131313047: probable indole-3-acetic acid-amido synthetase GH3.1 [K14487]
131315087: putative indole-3-acetic acid-amido synthetase GH3.9 isoform X1 [K14487]
131321973: indole-3-acetic acid-amido synthetase GH3.10 isoform X1 [K14487]
131323241: indole-3-acetic acid-amido synthetase GH3.6-like [K14487]
131329812: indole-3-acetic acid-amido synthetase GH3.6-like [K14487]
131336185: probable indole-3-acetic acid-amido synthetase GH3.1 [K14487]
131300478: auxin-responsive protein SAUR32-like [K14488]
131303597: auxin-responsive protein SAUR32-like [K14488]
131306616: protein SMALL AUXIN UP-REGULATED RNA 51-like [K14488]
131307487: auxin-responsive protein SAUR32-like [K14488]
131308016: protein SMALL AUXIN UP-REGULATED RNA 12-like [K14488]
131308017: auxin-responsive protein SAUR50-like [K14488]
131308495: auxin-responsive protein SAUR68-like [K14488]
131308496: auxin-responsive protein SAUR68-like [K14488]
131309722: uncharacterized protein LOC131309722 [K14488]
131310956: auxin-responsive protein SAUR41-like [K14488]
131311044: auxin-induced protein 15A-like [K14488]
131318881: auxin-induced protein 15A [K14488]
131319852: auxin-responsive protein SAUR32-like [K14488]
131321850: auxin-responsive protein SAUR71-like [K14488]
131322282: protein SMALL AUXIN UP-REGULATED RNA 51-like [K14488]
131324700: auxin-responsive protein SAUR36-like [K14488]
131324724: auxin-induced protein X15-like [K14488]
131324733: uncharacterized protein LOC131324733 [K14488]
131325103: auxin-induced protein 15A-like [K14488]
131325105: auxin-induced protein X15-like [K14488]
131325106: auxin-induced protein X15-like [K14488]
131325113: auxin-responsive protein SAUR23-like [K14488]
131325114: auxin-induced protein 15A-like [K14488]
131325115: auxin-responsive protein SAUR50-like [K14488]
131325116: auxin-responsive protein SAUR21-like [K14488]
131325117: auxin-responsive protein SAUR21-like [K14488]
131325118: auxin-responsive protein SAUR21-like [K14488]
131325119: auxin-responsive protein SAUR21-like [K14488]
131325120: auxin-responsive protein SAUR21-like [K14488]
131325121: auxin-responsive protein SAUR21-like [K14488]
131325122: auxin-responsive protein SAUR21-like [K14488]
131325125: auxin-responsive protein SAUR21-like [K14488]
131325126: auxin-responsive protein SAUR23-like [K14488]
131325127: auxin-responsive protein SAUR23-like [K14488]
131325128: auxin-responsive protein SAUR21-like [K14488]
131325129: auxin-responsive protein SAUR23-like [K14488]
131325130: auxin-responsive protein SAUR23-like [K14488]
131325131: auxin-responsive protein SAUR23-like [K14488]
131325132: auxin-responsive protein SAUR22-like [K14488]
131325570: auxin-responsive protein SAUR67-like [K14488]
131326612: protein SMALL AUXIN UP-REGULATED RNA 51-like isoform X1 [K14488]
131327498: auxin-responsive protein SAUR68-like [K14488]
131327519: auxin-responsive protein SAUR21-like [K14488]
131327611: auxin-induced protein 15A-like [K14488]
131329288: auxin-responsive protein SAUR71-like [K14488]
131329380: protein SMALL AUXIN UP-REGULATED RNA 12-like [K14488]
131330179: protein SMALL AUXIN UP-REGULATED RNA 51-like [K14488]
131333980: auxin-responsive protein SAUR36-like [K14488]
131334012: auxin-responsive protein SAUR36-like [K14488]
131334450: auxin-induced protein 6B-like [K14488]
131335204: auxin-responsive protein SAUR72-like [K14488]
131336080: uncharacterized protein LOC131336080 [K14488]
131313595: auxin-binding protein T85-like [K27415]
131300805: receptor protein kinase TMK1-like [K00924; EC 2.7.11.1]
131300908: receptor-like kinase TMK4 [K00924; EC 2.7.11.1]
131302667: receptor protein kinase TMK1 [K00924; EC 2.7.11.1]
131312443: receptor protein kinase TMK1-like [K00924; EC 2.7.11.1]
131312707: receptor-like kinase TMK4 [K00924; EC 2.7.11.1]
131315727: receptor-like kinase TMK4 [K00924; EC 2.7.11.1]
131318783: receptor-like kinase TMK3 isoform X1 [K00924; EC 2.7.11.1]
131319809: receptor-like kinase TMK4 [K00924; EC 2.7.11.1]
131309727: mitogen-activated protein kinase kinase 5-like [K13413; EC 2.7.12.2]
131335568: mitogen-activated protein kinase kinase 5 [K13413; EC 2.7.12.2]
131318588: mitogen-activated protein kinase 3 [K20536; EC 2.7.11.24]
131301398: mitogen-activated protein kinase homolog NTF4-like [K14512; EC 2.7.11.24]
131316894: mitogen-activated protein kinase homolog NTF4 [K14512; EC 2.7.11.24]
131310940: L-tryptophan--pyruvate aminotransferase 1-like [K16903; EC 2.6.1.99]
131311993: L-tryptophan--pyruvate aminotransferase 1-like [K16903; EC 2.6.1.99]
131311994: L-tryptophan--pyruvate aminotransferase 1-like [K16903; EC 2.6.1.99]
131335884: tryptophan aminotransferase-related protein 2 [K16903; EC 2.6.1.99]
131300110: protein phosphatase 2C 37-like [K14497; EC 3.1.3.16]
131301357: protein phosphatase 2C 51-like [K14497; EC 3.1.3.16]
131316736: probable protein phosphatase 2C 24 [K14497; EC 3.1.3.16]
131319338: probable protein phosphatase 2C 75 isoform X1 [K14497; EC 3.1.3.16]
131320444: protein phosphatase 2C 37-like [K14497; EC 3.1.3.16]
131325378: protein phosphatase 2C 53-like [K14497; EC 3.1.3.16]
131335773: protein phosphatase 2C 16-like [K14497; EC 3.1.3.16]
131298842: ATPase 8, plasma membrane-type [K01535; EC 7.1.2.1]
131298957: plasma membrane ATPase 1-like [K01535; EC 7.1.2.1]
131302638: plasma membrane ATPase 1-like isoform X1 [K01535; EC 7.1.2.1]
131304796: ATPase 8, plasma membrane-type-like isoform X1 [K01535; EC 7.1.2.1]
131311673: ATPase 10, plasma membrane-type-like [K01535; EC 7.1.2.1]
131312087: plasma membrane ATPase 4-like [K01535; EC 7.1.2.1]
131320306: ATPase 8, plasma membrane-type-like [K01535; EC 7.1.2.1]
131320911: plasma membrane ATPase 4-like [K01535; EC 7.1.2.1]
131333162: plasma membrane ATPase 4 [K01535; EC 7.1.2.1]
131335563: ATPase 10, plasma membrane-type-like isoform X1 [K01535; EC 7.1.2.1]
131336481: plasma membrane ATPase 3 [K01535; EC 7.1.2.1]
131300804: histidine kinase 4 [K14489; EC 2.7.13.3]
131310040: histidine kinase 3-like [K14489; EC 2.7.13.3]
131310141: histidine kinase 3 isoform X1 [K14489; EC 2.7.13.3]
131322882: histidine kinase 2-like isoform X1 [K14489; EC 2.7.13.3]
131299276: histidine-containing phosphotransfer protein 4-like [K14490]
131312130: pseudo histidine-containing phosphotransfer protein 6 [K14490]
131313588: histidine-containing phosphotransfer protein 1-like [K14490]
131316095: histidine-containing phosphotransfer protein 4-like isoform X1 [K14490]
131322747: histidine-containing phosphotransfer protein 1-like isoform X1 [K14490]
131323123: histidine-containing phosphotransfer protein 1-like [K14490]
131332253: histidine-containing phosphotransfer protein 1-like [K14490]
131298605: two-component response regulator ARR14-like [K14491]
131301732: two-component response regulator ORR21 isoform X1 [K14491]
131309988: two-component response regulator ARR11 isoform X1 [K14491]
131310781: uncharacterized protein LOC131310781 isoform X1 [K14491]
131317637: two-component response regulator ARR2-like isoform X1 [K14491]
131320309: two-component response regulator ARR12-like isoform X1 [K14491]
131320887: two-component response regulator ARR14-like isoform X1 [K14491]
131321307: two-component response regulator ARR12-like [K14491]
131324588: two-component response regulator ARR2-like [K14491]
131333214: two-component response regulator ORR24-like [K14491]
131333600: two-component response regulator ORR24-like [K14491]
131334382: two-component response regulator ARR12-like isoform X1 [K14491]
131298082: two-component response regulator ARR5-like [K14492]
131300865: two-component response regulator ARR17-like [K14492]
131307288: two-component response regulator ORR9-like [K14492]
131311082: two-component response regulator ARR5 [K14492]
131315376: two-component response regulator ARR17-like isoform X1 [K14492]
131319467: two-component response regulator ARR9-like [K14492]
131320654: two-component response regulator ARR17-like [K14492]
131323129: two-component response regulator ARR9-like isoform X1 [K14492]
131313460: gibberellin receptor GID1B-like [K14493; EC 3.-.-.-]
131327380: gibberellin receptor GID1C-like [K14493; EC 3.-.-.-]
131331273: F-box protein GID2-like [K14495]
131332291: F-box protein GID2-like [K14495]
131298290: DELLA protein GAI-like [K14494]
131301317: DELLA protein GAI1-like [K14494]
131301520: DELLA protein SLR1-like [K14494]
131298085: transcription factor SPATULA-like isoform X1 [K28361]
131331231: transcription factor SPATULA-like isoform X1 [K28361]
131310989: transcription factor PIF7-like [K16189]
131313401: LOW QUALITY PROTEIN: transcription factor PIF1 [K16189]
131320607: transcription factor PIF1-like [K16189]
131331758: transcription factor UNE10 [K16189]
131308746: transcription factor PIF3-like [K12126]
131326497: transcription factor PIF3-like isoform X1 [K12126]
131306711: putative GATA transcription factor 22 [K28360]
131320074: GATA transcription factor 21 [K28360]
131326643: GATA transcription factor 21-like [K28360]
131299406: abscisic acid receptor PYL8-like [K14496]
131301589: abscisic acid receptor PYL4 [K14496]
131313660: abscisic acid receptor PYL12-like [K14496]
131315216: abscisic acid receptor PYL5-like [K14496]
131319738: abscisic acid receptor PYL3-like [K14496]
131320604: abscisic acid receptor PYL4-like [K14496]
131326091: abscisic acid receptor PYL4-like [K14496]
131332835: abscisic acid receptor PYL2-like isoform X1 [K14496]
131333714: abscisic acid receptor PYR1-like [K14496]
131334577: abscisic acid receptor PYL9-like [K14496]
131298233: serine/threonine-protein kinase SAPK1-like [K14498; EC 2.7.11.1]
131302359: serine/threonine-protein kinase SAPK1-like isoform X1 [K14498; EC 2.7.11.1]
131303701: serine/threonine-protein kinase SRK2I-like [K14498; EC 2.7.11.1]
131308781: serine/threonine-protein kinase SRK2A [K14498; EC 2.7.11.1]
131325206: serine/threonine-protein kinase SRK2E isoform X1 [K14498; EC 2.7.11.1]
131332186: serine/threonine-protein kinase SAPK2-like [K14498; EC 2.7.11.1]
131336602: serine/threonine-protein kinase SRK2I isoform X1 [K14498; EC 2.7.11.1]
131300394: ABSCISIC ACID-INSENSITIVE 5-like protein 3 isoform X1 [K14432]
131302550: protein FD-like [K14432]
131307627: ABSCISIC ACID-INSENSITIVE 5-like protein 5 [K14432]
131308838: bZIP transcription factor 12-like isoform X1 [K14432]
131312631: ABSCISIC ACID-INSENSITIVE 5-like protein 1 [K14432]
131318911: protein ABSCISIC ACID-INSENSITIVE 5 isoform X1 [K14432]
131319304: ABSCISIC ACID-INSENSITIVE 5-like protein 2 [K14432]
131326561: bZIP transcription factor TRAB1-like isoform X1 [K14432]
131326680: G-box-binding factor 4 [K14432]
131330283: ABSCISIC ACID-INSENSITIVE 5-like protein 4 [K14432]
131331210: bZIP transcription factor 23 isoform X1 [K14432]
131333344: ABSCISIC ACID-INSENSITIVE 5-like protein 5 isoform X1 [K14432]
131336307: protein FD-like [K14432]
131307325: ethylene response sensor 1-like [K14509; EC 2.7.13.-]
131324147: ethylene receptor 2 [K14509; EC 2.7.13.-]
131325887: protein EIN4 [K14509; EC 2.7.13.-]
131332661: ethylene response sensor 1-like [K14509; EC 2.7.13.-]
131318388: serine/threonine-protein kinase CTR1 [K14510; EC 2.7.11.1]
131318949: serine/threonine-protein kinase CTR1-like [K14510; EC 2.7.11.1]
131324740: ethylene-insensitive protein 2.2-like isoform X1 [K14513]
131327299: ethylene-insensitive protein 2.2-like [K14513]
131302526: protein ETHYLENE INSENSITIVE 3-like [K14514]
131314640: ETHYLENE INSENSITIVE 3-like 3 protein isoform X1 [K14514]
131336073: ETHYLENE INSENSITIVE 3-like 3 protein [K14514]
131313349: EIN3-binding F-box protein 1-like [K14515]
131316010: EIN3-binding F-box protein 1-like [K14515]
131333413: EIN3-binding F-box protein 1-like [K14515]
131301201: ethylene-response factor C3-like [K14516]
131302669: ethylene-response factor C3-like [K14516]
131302670: ethylene-response factor C3-like [K14516]
131313060: ethylene-response factor C3-like [K14516]
131321340: ethylene-response factor C3-like [K14516]
131324096: ethylene-response factor C3 [K14516]
131300935: receptor-like protein 9DC3 isoform X1 [K13416; EC 2.7.10.1, 2.7.11.1]
131308865: BRASSINOSTEROID INSENSITIVE 1-associated receptor kinase 1-like isoform X1 [K13416; EC 2.7.10.1, 2.7.11.1]
131308869: BRASSINOSTEROID INSENSITIVE 1-associated receptor kinase 1-like [K13416; EC 2.7.10.1, 2.7.11.1]
131315708: BRASSINOSTEROID INSENSITIVE 1-associated receptor kinase 1-like [K13416; EC 2.7.10.1, 2.7.11.1]
131298150: systemin receptor SR160 [K13415; EC 2.7.10.1, 2.7.11.1]
131331192: BRI1 kinase inhibitor 1 [K14499]
131315637: serine/threonine-protein kinase BSK7 [K14500; EC 2.7.11.1]
131318658: serine/threonine-protein kinase BSK2 [K14500; EC 2.7.11.1]
131325552: serine/threonine-protein kinase BSK1-like [K14500; EC 2.7.11.1]
131330863: serine/threonine-protein kinase BSK1-like [K14500; EC 2.7.11.1]
131332394: serine/threonine-protein kinase BSK7-like [K14500; EC 2.7.11.1]
131333229: serine/threonine-protein kinase BSK3 [K14500; EC 2.7.11.1]
131333478: serine/threonine-protein kinase BSK1-like [K14500; EC 2.7.11.1]
131315826: shaggy-related protein kinase eta-like [K14502; EC 2.7.11.1]
131321754: shaggy-related protein kinase eta-like [K14502; EC 2.7.11.1]
131330059: shaggy-related protein kinase eta [K14502; EC 2.7.11.1]
131332508: protein BRASSINAZOLE-RESISTANT 1 [K14503]
131336680: BES1/BZR1 homolog protein 2-like [K14503]
131313274: xyloglucan endotransglucosylase protein 7-like [K14504; EC 2.4.1.207]
131314246: probable xyloglucan endotransglucosylase/hydrolase protein 23 [K14504; EC 2.4.1.207]
131314332: xyloglucan endotransglucosylase protein 1-like [K14504; EC 2.4.1.207]
131316075: xyloglucan endotransglucosylase protein 7-like isoform X1 [K14504; EC 2.4.1.207]
131320889: xyloglucan endotransglucosylase protein 7-like [K14504; EC 2.4.1.207]
131320934: probable xyloglucan endotransglucosylase/hydrolase protein 23 [K14504; EC 2.4.1.207]
131323698: xyloglucan endotransglucosylase protein 7-like [K14504; EC 2.4.1.207]
131323708: probable xyloglucan endotransglucosylase/hydrolase protein 23 [K14504; EC 2.4.1.207]
131334901: probable xyloglucan endotransglucosylase/hydrolase protein 23 [K14504; EC 2.4.1.207]
131334923: xyloglucan endotransglucosylase protein 1-like [K14504; EC 2.4.1.207]
131335015: xyloglucan endotransglucosylase protein 7-like isoform X1 [K14504; EC 2.4.1.207]
131308541: cyclin-D3-1 [K14505]
131331251: cyclin-D3-3-like [K14505]
131333933: cyclin-D3-3-like [K14505]
131334587: jasmonoyl--L-amino acid synthetase JAR4 [K14506; EC 6.3.2.52]
131300136: coronatine-insensitive protein 1-like isoform X1 [K13463]
131320501: coronatine-insensitive protein 1-like [K13463]
131297949: protein TIFY 10B-like [K13464]
131301848: protein TIFY 6B-like isoform X1 [K13464]
131311737: protein TIFY 9-like isoform X1 [K13464]
131311782: protein TIFY 9-like isoform X1 [K13464]
131320002: protein TIFY 10A-like [K13464]
131326703: protein TIFY 10A [K13464]
131333678: transcription factor MYC2-like [K13422]
131333988: transcription factor MYC1-like [K13422]
131312842: BTB/POZ domain and ankyrin repeat-containing protein NPR1-like [K14508]
131318618: BTB/POZ domain and ankyrin repeat-containing protein COCH-like [K14508]
131325412: BTB/POZ domain and ankyrin repeat-containing protein NPR1-like [K14508]
131325413: BTB/POZ domain and ankyrin repeat-containing protein NPR1 [K14508]
131326846: BTB/POZ domain and ankyrin repeat-containing protein NPR1-like [K14508]
131298182: transcription factor TGA1-like isoform X1 [K14431]
131300828: transcription factor HBP-1b(c38)-like isoform X1 [K14431]
131304134: transcription factor TGA1 isoform X1 [K14431]
131312556: transcription factor TGA2.2-like [K14431]
131312632: transcription factor TGA9-like isoform X1 [K14431]
131320785: bZIP transcription factor TGA10 isoform X1 [K14431]
131322275: transcription factor TGA2.3-like isoform X1 [K14431]
131328615: transcription factor TGA9-like isoform X1 [K14431]
131333548: transcription factor TGA3-like isoform X1 [K14431]
131307150: pathogenesis-related protein PR-1 type-like [K13449]
131308645: pathogenesis-related protein PR-1 type-like [K13449]
131308646: pathogenesis-related leaf protein 4-like [K13449]
131308648: pathogenesis-related leaf protein 4-like [K13449]
131328003: pathogenesis-related protein 1A-like [K13449]
131303821: phytosulfokines 3 isoform X1 [K27627]
131307796: phytosulfokines-like [K27627]
131313463: putative phytosulfokines 6 [K27627]
131318386: putative phytosulfokines 6 [K27627]
131330146: phytosulfokines 3-like [K27627]
131330147: phytosulfokines-like [K27627]
131333238: putative phytosulfokines 6 isoform X1 [K27627]
131335673: phytosulfokines 3-like isoform X1 [K27627]
131335674: phytosulfokines 3-like [K27627]
131300762: phytosulfokine receptor 1 [K27625; EC 2.7.11.1, 4.6.1.2]
131331584: phytosulfokine receptor 2 [K27626; EC 2.7.11.1]
131304230: probable calcium-binding protein CML46 [K02183]
131312497: calmodulin-7 [K02183]
131312498: calmodulin-7 [K02183]
131313489: calmodulin-like [K02183]
131315915: calcium-binding protein CP1-like [K02183]
131319168: calmodulin-7 [K02183]
131323225: calcium-binding protein CP1-like [K02183]
131336278: probable calcium-binding protein CML45 [K02183]
131336285: probable calcium-binding protein CML45 [K02183]
131298375: calcium-dependent protein kinase 28 [K13412; EC 2.7.11.1]
131299046: calcium-dependent protein kinase 17-like [K13412; EC 2.7.11.1]
131299986: calcium-dependent protein kinase 24-like [K13412; EC 2.7.11.1]
131303814: CDPK-related kinase 5-like [K13412; EC 2.7.11.1]
131304323: calcium-dependent protein kinase 28-like [K13412; EC 2.7.11.1]
131307279: CDPK-related kinase 5-like [K13412; EC 2.7.11.1]
131307432: calcium-dependent protein kinase 11 [K13412; EC 2.7.11.1]
131307478: CDPK-related kinase 3-like [K13412; EC 2.7.11.1]
131307837: calcium-dependent protein kinase 5 [K13412; EC 2.7.11.1]
131310888: calcium-dependent protein kinase 21-like [K13412; EC 2.7.11.1]
131311547: calcium-dependent protein kinase 10-like [K13412; EC 2.7.11.1]
131312561: calcium-dependent protein kinase 17-like [K13412; EC 2.7.11.1]
131314578: calcium-dependent protein kinase 7-like [K13412; EC 2.7.11.1]
131316200: calcium-dependent protein kinase 20-like [K13412; EC 2.7.11.1]
131316637: calcium-dependent protein kinase 24-like [K13412; EC 2.7.11.1]
131318562: calcium-dependent protein kinase 26-like isoform X1 [K13412; EC 2.7.11.1]
131318862: CDPK-related kinase 1-like isoform X1 [K13412; EC 2.7.11.1]
131318998: calcium-dependent protein kinase 7-like [K13412; EC 2.7.11.1]
131319854: CDPK-related kinase 4-like [K13412; EC 2.7.11.1]
131321024: calcium-dependent protein kinase 1-like [K13412; EC 2.7.11.1]
131322133: calcium-dependent protein kinase 8-like [K13412; EC 2.7.11.1]
131325516: calcium-dependent protein kinase 26-like [K13412; EC 2.7.11.1]
131326024: calcium-dependent protein kinase 13 [K13412; EC 2.7.11.1]
131329883: calcium-dependent protein kinase 29 isoform X1 [K13412; EC 2.7.11.1]
131332334: calcium-dependent protein kinase 1 isoform X1 [K13412; EC 2.7.11.1]
131333952: calcium-dependent protein kinase 8-like [K13412; EC 2.7.11.1]
131334821: calcium and calcium/calmodulin-dependent serine/threonine-protein kinase-like [K13412; EC 2.7.11.1]
131336577: CDPK-related protein kinase isoform X1 [K13412; EC 2.7.11.1]
131304418: glutamine synthetase cytosolic isozyme [K01915; EC 6.3.1.2]
131323209: glutamine synthetase, chloroplastic [K01915; EC 6.3.1.2]
131308312: cyclic nucleotide-gated ion channel 17-like [K27629]
131300343: probable indole-3-pyruvate monooxygenase YUCCA3 isoform X1 [K11816; EC 1.14.13.168]
131300558: probable indole-3-pyruvate monooxygenase YUCCA10 [K11816; EC 1.14.13.168]
131300564: probable indole-3-pyruvate monooxygenase YUCCA10 [K11816; EC 1.14.13.168]
131313229: probable indole-3-pyruvate monooxygenase YUCCA8 [K11816; EC 1.14.13.168]
131315144: probable indole-3-pyruvate monooxygenase YUCCA10 [K11816; EC 1.14.13.168]
131315597: probable indole-3-pyruvate monooxygenase YUCCA4 [K11816; EC 1.14.13.168]
131316548: indole-3-pyruvate monooxygenase YUCCA6 [K11816; EC 1.14.13.168]
131320702: probable indole-3-pyruvate monooxygenase YUCCA8 [K11816; EC 1.14.13.168]
131333268: probable indole-3-pyruvate monooxygenase YUCCA11 [K11816; EC 1.14.13.168]
131336705: indole-3-pyruvate monooxygenase YUCCA2-like [K11816; EC 1.14.13.168]
131300303: U-box domain-containing protein 14 [K27628; EC 2.3.2.27]
131316399: U-box domain-containing protein 13-like [K27628; EC 2.3.2.27]

Name of this pathway: Plant hormone signal transduction - Rhododendron vialii
KEGG pathway rvl04075
Class: Environmental Information Processing > Signal transduction
